Ubiquinone and other terpenoid-quinone biosynthesis - Noviluteimonas caseinilytica
KEGG pathway lcas00130
Organism: Noviluteimonas caseinilytica (Prokaryotes > Bacteria > other Gammaproteobacteria > Noviluteimonas)
Projected from a reference pathway through KEGG orthologs, so not all of it need apply to this organism.
Class: Metabolism > Metabolism of cofactors and vitamins

Ubiquinone biosynthesis, prokaryotes, chorismate (+ polyprenyl-PP) => ubiquinol (module M00117, partly present):
(1) Chorismate <=> 4-Hydroxybenzoate. 4-Hydroxybenzoate + Pyruvate <=> Chorismate (R01302, EC 4.1.3.40). Catalysed by chorismate lyase / 3-hydroxybenzoate synthase: rapK (LYSCAS_11580).
(2) 4-Hydroxybenzoate + all-trans-Polyprenyl diphosphate => 4-Hydroxy-3-polyprenylbenzoate. all-trans-Polyprenyl diphosphate + 4-Hydroxybenzoate <=> 4-Hydroxy-3-polyprenylbenzoate + Diphosphate (R05000, EC 2.5.1.39). Catalysed by 4-hydroxybenzoate polyprenyltransferase: ubiA (LYSCAS_12700).
(3) 4-Hydroxy-3-polyprenylbenzoate => 2-Polyprenylphenol. Reaction R04985. No gene is listed for this step.
(4) 2-Polyprenylphenol => 2-Polyprenyl-6-hydroxyphenol. Reaction R08768. No gene is listed for this step.
(5) 2-Polyprenyl-6-hydroxyphenol => 2-Polyprenyl-6-methoxyphenol. 2-Polyprenyl-6-hydroxyphenol + S-Adenosyl-L-methionine <=> 2-Polyprenyl-6-methoxyphenol + S-Adenosyl-L-homocysteine (R08769, EC 2.1.1.222). Catalysed by 2-polyprenyl-6-hydroxyphenyl methylase / 3-demethylubiquinone-9 3-methyltransferase: ubiG (LYSCAS_01380).
(6) 2-Polyprenyl-6-methoxyphenol => 2-Methoxy-6-all-trans-polyprenyl-1,4-benzoquinol. 2-Polyprenyl-6-methoxyphenol + Oxygen <=> 2-Methoxy-6-all-trans-polyprenyl-1,4-benzoquinol + H2O (R12658, EC 1.14.13.-). Catalysed by 2-octaprenyl-6-methoxyphenol hydroxylase: ubiH (LYSCAS_05730).
(7) 2-Methoxy-6-all-trans-polyprenyl-1,4-benzoquinol => 5-Methoxy-2-methyl-3-(all-trans-polyprenyl)benzene-1,4-diol. S-Adenosyl-L-methionine + 2-Methoxy-6-all-trans-polyprenyl-1,4-benzoquinol <=> S-Adenosyl-L-homocysteine + 5-Methoxy-2-methyl-3-(all-trans-polyprenyl)benzene-1,4-diol (R09737, EC 2.1.1.201). Catalysed by demethylmenaquinone methyltransferase / 2-methoxy-6-polyprenyl-1,4-benzoquinol methylase: ubiE (LYSCAS_11190).
(8) 5-Methoxy-2-methyl-3-(all-trans-polyprenyl)benzene-1,4-diol => 3-Demethylubiquinol. 5-Methoxy-2-methyl-3-(all-trans-polyprenyl)benzene-1,4-diol + Reduced acceptor + Oxygen <=> 3-Demethylubiquinol + Acceptor + H2O (R12067, EC 1.14.99.60). Catalysed by 3-demethoxyubiquinol 3-hydroxylase: visC (LYSCAS_05720); 3-demethoxyubiquinol 3-hydroxylase: coq7 (LYSCAS_08980).
(9) 3-Demethylubiquinol => Ubiquinol. S-Adenosyl-L-methionine + 3-Demethylubiquinol <=> S-Adenosyl-L-homocysteine + Ubiquinol (R12657, EC 2.1.1.64). Catalysed by 2-polyprenyl-6-hydroxyphenyl methylase / 3-demethylubiquinone-9 3-methyltransferase: ubiG.

Further reactions:
1,4-Dihydroxy-2-naphthoyl-CoA => 1,4-Dihydroxy-2-naphthoate. 1,4-Dihydroxy-2-naphthoyl-CoA + H2O <=> 1,4-Dihydroxy-2-naphthoate + CoA (R07262, EC 3.1.2.28). Catalysed by 1,4-dihydroxy-2-naphthoyl-CoA hydrolase: LYSCAS_13420.
Demethylmenaquinol => Menaquinol. Demethylmenaquinol + S-Adenosyl-L-methionine <=> Menaquinol + S-Adenosyl-L-homocysteine (R09736, EC 2.1.1.163). Catalysed by demethylmenaquinone methyltransferase / 2-methoxy-6-polyprenyl-1,4-benzoquinol methylase: ubiE.
Phylloquinone => Phylloquinol. Phylloquinone + NADH + H+ <=> Phylloquinol + NAD+ (R03816, EC 1.6.5.2). Catalysed by NAD(P)H dehydrogenase (quinone): LYSCAS_05340.
Links 2-Polyprenyl-3-methyl-6-methoxy-1,4-benzoquinone and 2-Polyprenyl-3-methyl-5-hydroxy-6-methoxy-1,4-benzoquinone. 2-Polyprenyl-3-methyl-6-methoxy-1,4-benzoquinone + Reduced acceptor + Oxygen <=> 2-Polyprenyl-3-methyl-5-hydroxy-6-methoxy-1,4-benzoquinone + Acceptor + H2O (R08775, EC 1.14.13.-). Catalysed by 3-demethoxyubiquinol 3-hydroxylase: visC; 3-demethoxyubiquinol 3-hydroxylase: coq7.
Menaquinone => Menaquinol. Menaquinone + H+ + NADH <=> Menaquinol + NAD+ (R02964, EC 1.6.5.2). Catalysed by NAD(P)H dehydrogenase (quinone): LYSCAS_05340.
3-(4-Hydroxyphenyl)pyruvate => Homogentisate. 3-(4-Hydroxyphenyl)pyruvate + Oxygen <=> Homogentisate + CO2 (R02521, EC 1.13.11.27). Catalysed by 4-hydroxyphenylpyruvate dioxygenase: LYSCAS_09260.
2-Polyprenyl-6-methoxyphenol + Oxygen <=> 2-Polyprenyl-6-methoxy-1,4-benzoquinone + H2O (R08773, EC 1.14.13.-). Catalysed by 2-octaprenyl-6-methoxyphenol hydroxylase: ubiH.
2-Polyprenyl-6-methoxy-1,4-benzoquinone + S-Adenosyl-L-methionine <=> 2-Polyprenyl-3-methyl-6-methoxy-1,4-benzoquinone + S-Adenosyl-L-homocysteine (R08774). Catalysed by demethylmenaquinone methyltransferase / 2-methoxy-6-polyprenyl-1,4-benzoquinol methylase: ubiE.
